Path2Models BMID000000141716: Selenocompound metabolism
Organism: Nanoarchaeum equitans (strain Kin4-M)
3 reactions and 2 genes.
The model assigns no subsystems; reactions are grouped by the KEGG pathway of their KEGG reaction, so a group may be only a fragment of its pathway. Arrows are two-way because the pipeline did not curate directions.

- 2 H(+) + 3 H2O + 3 NADP(+) + hydrogen selenide ⇌ 5 H(+) + selenous acid + 3 NADPH in the intracellular. Hydrogen selenide:NADP+ oxidoreductase (EC 1.8.1.2, 1.8.1.9), encoded by NEQ491. KEGG R03596.
- diphosphate(3-) + AMP + Sem-tRNA(Met) ⇌ L-selenomethionine + ATP + tRNA(Met) in the intracellular. Selenomethionine:tRNAMet ligase (AMP-forming) (EC 6.1.1.10), encoded by NEQ457. KEGG R04773.
- 2 H2O + 2 NADP(+) + methylselenol ⇌ 2 H(+) + Methylselenic acid + 2 NADPH in the intracellular. methaneselenol:NADP+ oxidoreductase (EC 1.8.1.9), encoded by NEQ491. KEGG R09372.

Genes: NEQ491, NEQ457